# Pentose phosphate pathway - Burkholderia metallica
KEGG pathway bmec00030
Organism: Burkholderia metallica (Prokaryotes > Bacteria > Betaproteobacteria > Burkholderia)
The steps and any description are KEGG's general ones. This genome's genes are matched to them by orthology.
Class: Metabolism > Carbohydrate metabolism

The pentose phosphate pathway is a process of glucose turnover that produces NADPH as reducing equivalents and pentoses as essential parts of nucleotides. There are two different phases in the pathway. One is irreversible oxidative phase in which glucose-6P is converted to ribulose-5P by oxidative decarboxylation, and NADPH is generated. The other is reversible non-oxidative phase in which phosphorylated sugars are interconverted to generate xylulose-5P, ribulose-5P, and ribose-5P. Phosphoribosyl pyrophosphate (PRPP) formed from ribose-5P is an activated compound used in the biosynthesis of histidine and purine/pyrimidine nucleotides. This pathway map also shows the Entner-Doudoroff pathway where 6-P-gluconate is dehydrated and then cleaved into pyruvate and glyceraldehyde-3P.

## Pentose phosphate pathway (Pentose phosphate cycle) (module M00004, complete in this genome)
(1) beta-D-Glucose 6-phosphate => D-Glucono-1,5-lactone 6-phosphate. beta-D-Glucose 6-phosphate + NADP+ <=> D-Glucono-1,5-lactone 6-phosphate + NADPH + H+ (R02736, EC 1.1.1.363, 1.1.1.49). Catalysed by glucose-6-phosphate 1-dehydrogenase: WJ16_04450, WJ16_31420. Alternatively: beta-D-Glucose 6-phosphate + NAD+ <=> D-Glucono-1,5-lactone 6-phosphate + NADH + H+ (R10907, EC 1.1.1.363). Catalysed by glucose-6-phosphate 1-dehydrogenase: WJ16_04450, WJ16_31420.
(2) D-Glucono-1,5-lactone 6-phosphate => 6-Phospho-D-gluconate. D-Glucono-1,5-lactone 6-phosphate + H2O <=> 6-Phospho-D-gluconate (R02035, EC 3.1.1.31). Catalysed by 6-phosphogluconolactonase: WJ16_04445; 6-phosphogluconolactonase: WJ16_11280, WJ16_12065, WJ16_16210.
(3) 6-Phospho-D-gluconate => D-Ribulose 5-phosphate. 6-Phospho-D-gluconate + NADP+ <=> D-Ribulose 5-phosphate + CO2 + NADPH + H+ (R01528, EC 1.1.1.44). Catalysed by 6-phosphogluconate dehydrogenase: WJ16_23640. Alternatively: 6-Phospho-D-gluconate + NAD+ <=> D-Ribulose 5-phosphate + CO2 + NADH + H+ (R10221, EC 1.1.1.343). Catalysed by 6-phosphogluconate dehydrogenase: WJ16_23640.
(4) D-Ribulose 5-phosphate <=> D-Xylulose 5-phosphate (R01529, EC 5.1.3.1). Catalysed by ribulose-phosphate 3-epimerase: WJ16_02275.
(5) From the product of step 3: D-Ribulose 5-phosphate <=> D-Ribose 5-phosphate. D-Ribose 5-phosphate <=> D-Ribulose 5-phosphate (R01056, EC 5.3.1.6). Catalysed by ribose 5-phosphate isomerase A: WJ16_07510.
(6) D-Ribose 5-phosphate + D-Xylulose 5-phosphate <=> Sedoheptulose 7-phosphate + D-Glyceraldehyde 3-phosphate. Sedoheptulose 7-phosphate + D-Glyceraldehyde 3-phosphate <=> D-Ribose 5-phosphate + D-Xylulose 5-phosphate (R01641, EC 2.2.1.1). Catalysed by transketolase: WJ16_02805, WJ16_20295, WJ16_20300.
(7) Sedoheptulose 7-phosphate + D-Glyceraldehyde 3-phosphate <=> D-Erythrose 4-phosphate + D-Fructose 6-phosphate (R08575, EC 2.2.1.2). Catalysed by transaldolase: WJ16_12130.
(8) D-Erythrose 4-phosphate + D-Xylulose 5-phosphate <=> D-Fructose 6-phosphate + D-Glyceraldehyde 3-phosphate. D-Fructose 6-phosphate + D-Glyceraldehyde 3-phosphate <=> D-Erythrose 4-phosphate + D-Xylulose 5-phosphate (R01067, EC 2.2.1.1). Catalysed by transketolase: WJ16_02805, WJ16_20295, WJ16_20300.
(9) D-Fructose 6-phosphate <=> alpha-D-Glucose 6-phosphate. alpha-D-Glucose 6-phosphate <=> D-Fructose 6-phosphate (R13199, EC 5.3.1.9). Catalysed by glucose-6-phosphate isomerase: WJ16_09815.
(10) alpha-D-Glucose 6-phosphate <=> beta-D-Glucose 6-phosphate (R02739, EC 5.3.1.9). Catalysed by glucose-6-phosphate isomerase: WJ16_09815.

## Entner-Doudoroff pathway, glucose-6P => glyceraldehyde-3P + pyruvate (module M00008, complete in this genome)
(1) beta-D-Glucose 6-phosphate => D-Glucono-1,5-lactone 6-phosphate. Reaction R02736 (WJ16_04450, WJ16_31420), as in step 1 of module M00004.
(2) D-Glucono-1,5-lactone 6-phosphate => 6-Phospho-D-gluconate. Reaction R02035 (WJ16_04445, WJ16_11280, WJ16_12065, WJ16_16210), as in step 2 of module M00004.
(3) 6-Phospho-D-gluconate => 2-Dehydro-3-deoxy-6-phospho-D-gluconate. 6-Phospho-D-gluconate <=> 2-Dehydro-3-deoxy-6-phospho-D-gluconate + H2O (R02036, EC 4.2.1.12). Catalysed by phosphogluconate dehydratase: WJ16_02915.
(4) 2-Dehydro-3-deoxy-6-phospho-D-gluconate <=> D-Glyceraldehyde 3-phosphate + Pyruvate (R05605, EC 4.1.2.14). Catalysed by 2-dehydro-3-deoxyphosphogluconate aldolase / (4S)-4-hydroxy-2-oxoglutarate aldolase: WJ16_02920.

## Further reactions
- D-Fructose 1,6-bisphosphate <=> D-Glyceraldehyde 3-phosphate. D-Fructose 1,6-bisphosphate <=> Glycerone phosphate + D-Glyceraldehyde 3-phosphate (R01068, EC 4.1.2.13). Catalysed by fructose-bisphosphate aldolase, class II: WJ16_13470.
- D-Ribose 5-phosphate <=> 5-Phospho-alpha-D-ribose 1-diphosphate. ATP + D-Ribose 5-phosphate <=> AMP + 5-Phospho-alpha-D-ribose 1-diphosphate (R01049, EC 2.7.6.1). Catalysed by ribose-phosphate pyrophosphokinase: WJ16_14280.
- 2-Dehydro-3-deoxy-D-gluconate => 2-Dehydro-3-deoxy-6-phospho-D-gluconate. ATP + 2-Dehydro-3-deoxy-D-gluconate <=> ADP + 2-Dehydro-3-deoxy-6-phospho-D-gluconate (R01541, EC 2.7.1.45). Catalysed by 2-dehydro-3-deoxygluconokinase: WJ16_08830, WJ16_09145.
- D-Glyceraldehyde 3-phosphate => 3-Phospho-D-glycerate. D-Glyceraldehyde 3-phosphate + NADP+ + H2O <=> 3-Phospho-D-glycerate + NADPH + H+ (R01058, EC 1.2.1.9). Catalysed by glyceraldehyde-3-phosphate dehydrogenase (NADP+): WJ16_21535.
- D-Fructose 1,6-bisphosphate => D-Fructose 6-phosphate. D-Fructose 1,6-bisphosphate + H2O <=> D-Fructose 6-phosphate + Orthophosphate (R00762, EC 3.1.3.11). Catalysed by fructose-1,6-bisphosphatase I: WJ16_04715.
- alpha-D-Glucose 6-phosphate <=> beta-D-Fructose 6-phosphate (R02740, EC 5.3.1.9). Catalysed by glucose-6-phosphate isomerase: WJ16_09815.
- D-Gluconic acid => 6-Phospho-D-gluconate. ATP + D-Gluconic acid <=> ADP + 6-Phospho-D-gluconate (R01737, EC 2.7.1.12). Catalysed by gluconokinase: WJ16_02930.
- D-Gluconic acid <=> 2-Keto-D-gluconic acid. D-Gluconic acid + NADP+ <=> 2-Keto-D-gluconic acid + NADPH + H+ (R01739, EC 1.1.1.215). Catalysed by glyoxylate/hydroxypyruvate/2-ketogluconate reductase: WJ16_05170, WJ16_08820.
- D-Gluconic acid => 2-Keto-D-gluconic acid. D-Gluconic acid + FAD <=> 2-Keto-D-gluconic acid + FADH2 (R01741, EC 1.1.99.3). Catalysed by gluconate 2-dehydrogenase alpha chain: WJ16_25185; gluconate 2-dehydrogenase gamma chain: WJ16_25180; gluconate 2-dehydrogenase (acceptor) , cytochrome c subunit: WJ16_25190, WJ16_26050.
- D-Glucose => D-Glucono-1,5-lactone. D-Glucose + Quinone <=> D-Glucono-1,5-lactone + Hydroquinone (R00305, EC 1.1.5.9). Catalysed by glucose dehydrogenase: WJ16_27430.
- D-Glucono-1,5-lactone => D-Gluconic acid. D-Glucono-1,5-lactone + H2O <=> D-Gluconic acid (R01519, EC 3.1.1.17). Catalysed by gluconolactonase: WJ16_18610.
- D-Ribose <=> D-Ribose 5-phosphate. ATP + D-Ribose <=> ADP + D-Ribose 5-phosphate (R01051, EC 2.7.1.15). Catalysed by ribokinase: WJ16_08055, WJ16_19570, WJ16_17515.
- alpha-D-Ribose 1-phosphate <=> D-Ribose 5-phosphate (R01057, EC 5.4.2.2). Catalysed by phosphomannomutase / phosphoglucomutase: WJ16_04115.
- 2-Deoxy-D-ribose 5-phosphate <=> D-Glyceraldehyde 3-phosphate. 2-Deoxy-D-ribose 5-phosphate <=> D-Glyceraldehyde 3-phosphate + Acetaldehyde (R01066, EC 4.1.2.4). Catalysed by deoxyribose-phosphate aldolase: WJ16_17495.
- Deoxyribose <=> 2-Deoxy-D-ribose 5-phosphate. 2-Deoxy-D-ribose 5-phosphate + ADP <=> Deoxyribose + ATP (R02750, EC 2.7.1.15, 2.7.1.229). Catalysed by ribokinase: WJ16_08055, WJ16_19570, WJ16_17515.

## Compounds on the reference map, across all species
Pyruvate; D-Glucose; D-Fructose 6-phosphate; D-Ribose 5-phosphate; D-Glyceraldehyde 3-phosphate; 5-Phospho-alpha-D-ribose 1-diphosphate; D-Ribose; 3-Phospho-D-glycerate; D-Glucono-1,5-lactone; D-Ribulose 5-phosphate; 2-Dehydro-3-deoxy-D-gluconate; beta-D-Glucose; D-Xylulose 5-phosphate; D-Gluconic acid; D-Glycerate; D-Erythrose 4-phosphate; 6-Phospho-D-gluconate; D-Fructose 1,6-bisphosphate; D-Glyceraldehyde; alpha-D-Ribose 1-phosphate; 2-Phospho-D-glycerate; alpha-D-Glucose 6-phosphate; 2-Deoxy-D-ribose 1-phosphate; 2-Deoxy-D-ribose 5-phosphate; D-Ribose 1,5-bisphosphate; beta-D-Glucose 6-phosphate; D-Ribulose 1,5-bisphosphate; 6-Phospho-2-dehydro-D-gluconate; D-Glucono-1,5-lactone 6-phosphate; Deoxyribose; Sedoheptulose; 2-Amino-2-deoxy-D-gluconate; 2-Dehydro-3-deoxy-6-phospho-D-gluconate; Sedoheptulose 7-phosphate; D-arabino-Hex-3-ulose 6-phosphate; 2-Keto-D-gluconic acid; D-Glucosaminate-6-phosphate

## Modules complete in this genome
- Pentose phosphate pathway (Pentose phosphate cycle) (M00004)
- PRPP biosynthesis, ribose-5P => PRPP (M00005)
- Pentose phosphate pathway, oxidative phase, glucose-6P => ribulose-5P (M00006)
- Pentose phosphate pathway, non-oxidative phase, fructose-6P => ribose-5P (M00007)
- Entner-Doudoroff pathway, glucose-6P => glyceraldehyde-3P + pyruvate (M00008)

## Related pathways
- Glycolysis / Gluconeogenesis; Pentose and glucuronate interconversions; Galactose metabolism; Purine metabolism; Pyrimidine metabolism; Histidine metabolism; Glyoxylate and dicarboxylate metabolism; Vitamin B6 metabolism
